Protoheme biosynthesis in Leptospira hartskeerlii

Class: Porphyrin-containing compound metabolism. Proteins placed by automatic annotation (unreviewed entries).

Sub-pathway: protoheme from protoporphyrin-IX
Step 1 of 1: protoporphyrin ferrochelatase (EC 4.98.1.1); coproporphyrin ferrochelatase (EC 4.99.1.9). Genes: hemH (CH357_14080, A0A2M9XAI7)
  heme b + 2 H(+) = protoporphyrin IX + Fe(2+) [RHEA:22584]
  Fe-coproporphyrin III + 2 H(+) = coproporphyrin III + Fe(2+) [RHEA:49572]

Not placed at a step:
Member: coproporphyrinogen III oxidase (coproporphyrin-forming) (EC 1.3.3.15). Genes: hemG (CH357_14060, A0A2M9XAI0)
  coproporphyrinogen III + 3 O2 = coproporphyrin III + 3 H2O2 [RHEA:43436]
